L-lysine degradation via saccharopine pathway in Lacicoccus alkaliphilus DSM 16010

Class: Amino-acid degradation. Proteins placed by automatic annotation (unreviewed entries).

Sub-pathway: glutaryl-CoA from L-lysine
Step 6 of 6: dihydrolipoyllysine-residue succinyltransferase (EC 2.3.1.61). Genes: SAMN02745189_00339 (A0A1M7B3X5)
  N(6)-[(R)-dihydrolipoyl]-L-lysyl-[protein] + succinyl-CoA = N(6)-[(R)-S(8)-succinyldihydrolipoyl]-L-lysyl-[protein] + CoA [RHEA:15213]
